One subsystem of AGORA2 Alloprevotella tannerae ATCC 51259, a genome-scale metabolic model of Alloprevotella tannerae ATCC 51259, version 2.01: 23 reactions and 30 genes.

1. 4-amino-4-deoxychorismate synthase, EC 2.6.1.85
   chorismate + L-glutamine => 4-amino-4-deoxychorismate + L-glutamate  (cytosol)
   Genes: g.2651.peg.1891 or g.2651.peg.2250
   MetaNetX MNXR30623

2. 4-aminobenzoate synthase, EC 4.1.3.38
   4-amino-4-deoxychorismate => 4-Aminobenzoate + proton + Pyruvate  (cytosol)
   Genes: g.2651.peg.2361 or g.2651.peg.1284
   MetaNetX MNXR467

3. dihydropteroate synthase, EC 2.5.1.15
   2-Amino-4-hydroxy-6-hydroxymethyl-7,8-dihydropteridine + 4-Aminobenzoate => Dihydropteroate + Water  (cytosol)
   Genes: g.2651.peg.4184 or g.2651.peg.4710
   MetaNetX MNXR1587

4. dihydrofolate synthase, EC 6.3.2.12
   ATP + Dihydropteroate + L-glutamate => ADP + 7,8-Dihydrofolate + proton + hydrogenphosphate  (cytosol)
   Genes: (g.2651.peg.2907 or g.2651.peg.4159) and (g.2651.peg.4159 or g.2651.peg.2907)
   MetaNetX MNXR32670

5. dihydrofolate reductase, EC 1.5.1.3
   7,8-Dihydrofolate + Nicotinamide adenine dinucleotide phosphate <=> Folate + Nicotinamide adenine dinucleotide phosphate - reduced  (cytosol)
   Genes: g.2651.peg.3936 or g.2651.peg.895
   MetaNetX MNXR2269

6. Dihydrofolate Reductase, EC 1.5.1.3
   7,8-Dihydrofolate + proton + Nicotinamide adenine dinucleotide phosphate - reduced <=> Nicotinamide adenine dinucleotide phosphate + 5,6,7,8-Tetrahydrofolate  (cytosol)
   Genes: g.2651.peg.895 or g.2651.peg.3936
   Rhea 15012; KEGG R00939; MetaNetX MNXR97401

7. TetrahydrofolateL-glutamate gamma-ligase (ADP-forming), EC 6.3.2.17
   ATP + L-glutamate + 5,6,7,8-Tetrahydrofolate => ADP + proton + hydrogenphosphate + Tetrahydrofolyl-[Glu](2)  (cytosol)
   Genes: (g.2651.peg.4159 or g.2651.peg.2907) and (g.2651.peg.2907 or g.2651.peg.4159)
   MetaNetX MNXR82872

8. Formate-Tetrahydrofolate Ligase, EC 6.3.2.17
   ATP + Formate + 5,6,7,8-Tetrahydrofolate => 10-Formyltetrahydrofolate + ADP + hydrogenphosphate  (cytosol)
   Genes: g.2651.peg.2387 or g.2651.peg.345
   MetaNetX MNXR2319

9. Folylpolyglutamate Synthetase (10Fthf), EC 6.3.2.17
   10-Formyltetrahydrofolate + ATP + 4 L-glutamate => 10-formyltetrahydrofolate-[Glu](5) + ADP + 3 Water + proton + hydrogenphosphate  (cytosol)
   Genes: (g.2651.peg.2907 or g.2651.peg.4159) and (g.2651.peg.4159 or g.2651.peg.2907)
   MetaNetX MNXR81305

10. Methenyltetrahydrofolate Cyclohydrolase, EC 3.5.4.9
   Water + 5,10-Methenyltetrahydrofolate <=> 10-Formyltetrahydrofolate + proton  (cytosol)
   Genes: (g.2651.peg.345 or g.2651.peg.2387) or ((g.2651.peg.2023 or g.2651.peg.2764) and (g.2651.peg.2023 or g.2651.peg.2764))
   Rhea 23703; KEGG R01655; MetaNetX MNXR101748

11. Glutamate formiminotransferase (EC 2.1.2.5) @ Glutamate formyltransferase
   5-Formiminotetrahydrofolate + L-glutamate <=> N-Formimidoyl-L-glutamate + proton + 5,6,7,8-Tetrahydrofolate  (cytosol)
   Genes: (g.2651.peg.1379 or g.2651.peg.362) or (g.2651.peg.3013 or g.2651.peg.1071)
   MetaNetX MNXR32839

12. Glycine Cleavage System, EC 2.1.2.10
   Glycine + Nicotinamide adenine dinucleotide + 5,6,7,8-Tetrahydrofolate => Carbon dioxide + 5,10-Methylenetetrahydrofolate + Nicotinamide adenine dinucleotide - reduced + Ammonium  (cytosol)
   Genes: g.2651.peg.5 or g.2651.peg.3487
   MetaNetX MNXR83036

13. Methylenetetrahydrofolate Dehydrogenase (NADP), EC 1.5.1.5
   5,10-Methylenetetrahydrofolate + Nicotinamide adenine dinucleotide phosphate <=> 5,10-Methenyltetrahydrofolate + Nicotinamide adenine dinucleotide phosphate - reduced  (cytosol)
   Genes: (g.2651.peg.2023 or g.2651.peg.2764) and (g.2651.peg.2023 or g.2651.peg.2764)
   Rhea 22815; KEGG R01220; MetaNetX MNXR101749

14. aminomethyltransferase
   5-formyltetrahydrofolate(2-) + proton <=> Water + 5,10-Methenyltetrahydrofolate  (cytosol)
   Genes: g.2651.peg.3487 or g.2651.peg.5
   MetaNetX MNXR2272

15. 5-Methyltetrahydrofolate:NAD+ Oxidoreductase / Ec:1.5.1.20
   5-Methyltetrahydrofolate + Nicotinamide adenine dinucleotide <=> 2 proton + 5,10-Methylenetetrahydrofolate + Nicotinamide adenine dinucleotide - reduced  (cytosol)
   MetaNetX MNXR3644

16. dihydropteroate synthase, EC 2.5.1.15
   2-Amino-4-hydroxy-6-hydroxymethyl-7,8-dihydropteridine diphosphate + 4-Aminobenzoate => Dihydropteroate + Diphosphate  (cytosol)
   Genes: g.2651.peg.4184 or g.2651.peg.4710
   MetaNetX MNXR69004

17. alkaline phosphatase (Dihydroneopterin), EC 3.1.3.1
   7,8-dihydroneopterin 3-triphosphate(4-) + 3 Water => Dihydroneopterin + 2 proton + 3 hydrogenphosphate  (cytosol)
   Genes: g.2651.peg.1142 or g.2651.peg.2027 or g.2651.peg.2840 or g.2651.peg.1762
   MetaNetX MNXR603

18. dihydroneopterin aldolase, EC 4.1.2.25
   Dihydroneopterin => 2-Amino-4-hydroxy-6-hydroxymethyl-7,8-dihydropteridine + glycolaldehyde  (cytosol)
   Genes: g.2651.peg.1693 or g.2651.peg.526
   MetaNetX MNXR1567

19. 2-amino-4-hydroxy-6-hydroxymethyldihydropteridine diphosphokinase, EC 2.7.6.3
   2-Amino-4-hydroxy-6-hydroxymethyl-7,8-dihydropteridine + ATP => 2-Amino-4-hydroxy-6-hydroxymethyl-7,8-dihydropteridine diphosphate + AMP + proton  (cytosol)
   Genes: g.2651.peg.4163 or g.2651.peg.2409
   MetaNetX MNXR55638

20. GTP 7, 8-8, 9-Dihydrolase, EC 3.5.4.16
   GTP + Water => Formamidopyrimidine nucleoside triphosphate  (cytosol)
   Genes: g.2651.peg.2291 or g.2651.peg.4139
   MetaNetX MNXR2834

21. Formamidopyrimidine Nucleoside Triphosphate 7, 8-8, 9-Dihydrolase, EC 3.5.4.16
   Formamidopyrimidine nucleoside triphosphate + Water => 2,5-Diaminopyrimidine nucleoside triphosphate + Formate + proton  (cytosol)
   Genes: g.2651.peg.4139 or g.2651.peg.2291
   MetaNetX MNXR85297

22. GTP 7, 8-8, 9-Dihydrolase, EC 3.5.4.16
   2,5-Diaminopyrimidine nucleoside triphosphate => 2,5-Diamino-6-(5-triphosphoryl-3,4-trihydroxy-2-oxopentyl)- amino-4-oxopyrimidine  (cytosol)
   Genes: g.2651.peg.4139 or g.2651.peg.2291
   MetaNetX MNXR74388

23. 2-Amino-4-Hydroxy-6- (Erythro-1, 2, 3-Trihydroxypropyl) Dihydropteridine Triphosphate 7, 8-8, 9-Dihydrolase, EC 3.5.4.16
   7,8-dihydroneopterin 3-triphosphate(4-) + Water => 2,5-Diamino-6-(5-triphosphoryl-3,4-trihydroxy-2-oxopentyl)- amino-4-oxopyrimidine  (cytosol)
   Genes: g.2651.peg.4139 or g.2651.peg.2291
   MetaNetX MNXR74304

Genes: g.2651.peg.2361, g.2651.peg.1284, g.2651.peg.1891, g.2651.peg.2250, g.2651.peg.1142, g.2651.peg.2027, g.2651.peg.2840, g.2651.peg.1762, g.2651.peg.3936, g.2651.peg.895, g.2651.peg.2907, g.2651.peg.4159, g.2651.peg.1693, g.2651.peg.526, g.2651.peg.4184, g.2651.peg.4710, g.2651.peg.3487, g.2651.peg.5, g.2651.peg.2387, g.2651.peg.345, g.2651.peg.1379, g.2651.peg.362, g.2651.peg.3013, g.2651.peg.1071, g.2651.peg.4163, g.2651.peg.2409, g.2651.peg.2023, g.2651.peg.2764, g.2651.peg.2291, g.2651.peg.4139

Subsystem: Folate metabolism